Tetrahydrofolate interconversion in Fusobacterium ulcerans 12-1B

Class: One-carbon metabolism. Proteins placed by automatic annotation (unreviewed entries).

Member: glycine hydroxymethyltransferase (EC 2.1.2.1). Genes: glyA (HMPREF0402_02218, H1PUU6)
  (6R)-5,10-methylene-5,6,7,8-tetrahydrofolate + glycine + H2O = (6S)-5,6,7,8-tetrahydrofolate + L-serine [RHEA:15481]
Member: methylenetetrahydrofolate reductase (NADH) (EC 1.5.1.54); methylenetetrahydrofolate reductase [NAD(P)H] (EC 1.5.1.20). Genes: HMPREF0402_00527 (H1PQ34)
  (6S)-5-methyl-5,6,7,8-tetrahydrofolate + NAD(+) = (6R)-5,10-methylene-5,6,7,8-tetrahydrofolate + NADH + H(+) [RHEA:19821]
Member: formate--tetrahydrofolate ligase (EC 6.3.4.3). Genes: fhs (HMPREF0402_01512, H1PSW9)
  (6S)-5,6,7,8-tetrahydrofolate + formate + ATP = (6R)-10-formyltetrahydrofolate + ADP + phosphate [RHEA:20221]
Member: methenyltetrahydrofolate cyclohydrolase (EC 3.5.4.9); methylenetetrahydrofolate dehydrogenase (NADP(+)) (EC 1.5.1.5). Genes: folD (HMPREF0402_00353, H1PPL0)
  (6R)-5,10-methenyltetrahydrofolate + H2O = (6R)-10-formyltetrahydrofolate + H(+) [RHEA:23700]
  (6R)-5,10-methylene-5,6,7,8-tetrahydrofolate + NADP(+) = (6R)-5,10-methenyltetrahydrofolate + NADPH [RHEA:22812]
